One subsystem of KBase model GCF_000144915.1, a genome-scale metabolic model of Acidilobus saccharovorans 345-15: 18 reactions.
The model file names no subsystems; reactions are grouped by the subsystem or pathway that their identifiers have in BiGG, VMH, KEGG or MetaCyc, so a group may be only a fragment of its pathway.

1. D-glycero-beta-D-manno-heptose-7-phosphate aldose-ketose-isomerase, EC 5.3.1.28
   Sedoheptulose7-phosphate → D-Glycero-D-manno-heptose7-phosphate  (cytosol)

2. ATP:D-glycero-beta-D-manno-heptose 7-phosphate 1-phosphotransferase, EC 2.7.1.167
   ATP + D-Glycero-D-manno-heptose7-phosphate → ADP + H+ + D-Glycero-D-manno-heptose1-7-bisphosphate  (cytosol)

3. D-glycero-beta-D-manno-heptose 1,7-bisphosphate 7-phosphohydrolase, EC 3.1.3.82
   H2O + D-Glycero-D-manno-heptose1-7-bisphosphate → Phosphate + D-Glycero-D-manno-heptose1-phosphate  (cytosol)

4. ATP:D-glycero-beta-D-manno-heptose 1-phosphate adenylyltransferase, EC 2.7.7.70
   ATP + D-Glycero-D-manno-heptose1-phosphate → PPi + ADP-D-glycero-D-manno-heptose  (cytosol)

5. ADP-D-glycero-D-manno-heptose 6-epimerase, EC 5.1.3.20
   ADP-D-glycero-D-manno-heptose → ADP-L-glycero-D-manno-heptose  (cytosol)

6. (R)-3-Hydroxytetradecanoly-[acyl-carrier-protein]:UDP-N-acetyl-glucosamine 3-O-(3-hydroxytetradecanoyl)transferase, EC 2.3.1.129
   UDP-N-acetylglucosamine + H+ + HMA → UDP-3-O-(beta-hydroxymyristoyl)-N-acetylglucosamine + ACP  (cytosol)

7. UDP-3-O-[(3R)-3-hydroxymyristoyl]-N-acetylglucosamine amidohydrolase, EC 3.5.1.108
   H2O + UDP-3-O-(beta-hydroxymyristoyl)-N-acetylglucosamine → Acetate + UDP-3-O-(beta-hydroxymyristoyl)-D-glucosamine  (cytosol)

8. (3R)-3-hydroxymyristoyl-[acyl-carrier protein]:UDP-3-O-[(3R)-3-hydroxymyristoyl]-alpha-D-glucosamine N-acetyltransferase, EC 2.3.1.191
   UDP-3-O-(beta-hydroxymyristoyl)-D-glucosamine + HMA → UDP-2,3-bis(3-hydroxytetradecanoyl)glucosamine + ACP  (cytosol)

9. UDP-2,3-bis[(3R)-3-hydroxymyristoyl]-alpha-D-glucosamine 2,3-bis[(3R)-3-hydroxymyristoyl]-beta-D-glucosaminyl 1-phosphate phosphohydrolase, EC 3.6.1.54
   H2O + UDP-2,3-bis(3-hydroxytetradecanoyl)glucosamine → 2 H+ + UMP + Lipid X  (cytosol)

10. UDP-2,3-bis(3-hydroxytetradecanoyl)glucosamine:2,3-bis-(3-hydroxytetradecanoyl)-alpha-D-glucosaminyl-1-phosphate 2,3-bis(3-hydroxytetradecanoyl)-glucosaminyltransferase, EC 2.4.1.182
   UDP-2,3-bis(3-hydroxytetradecanoyl)glucosamine + Lipid X → UDP + Lipid A disaccharide  (cytosol)

11. ATP:2,3,2',3'-tetrakis(3-hydroxytetradecanoyl)-D-glucosaminyl-beta-D-1,6-glucosaminyl-alpha-phosphate 4-O'-phosphotransferase, EC 2.7.1.130
   ATP + Lipid A disaccharide → ADP + H+ + Lipid IV(A)  (cytosol)

12. CMP-3-deoxy-D-manno-oct-2-ulosonate:lipid IVA 3-deoxy-D-manno-oct-2-ulosonate transferase, EC 2.4.99.12
   CMP-KDO + Lipid IV(A) → CMP + H+ + KDO-lipid IV(A)  (cytosol)

13. CMP-3-deoxy-D-manno-oct-2-ulosonate:(KDO)-lipid IVA 3-deoxy-D-manno-oct-2-ulosonate transferase, EC 2.4.99.13
   CMP-KDO + KDO-lipid IV(A) → CMP + H+ + kdo2-lipid iva  (cytosol)

14. Endotoxin Synthesis (lauroyl transferase), EC 2.3.1.-, 2.3.1.241
   kdo2-lipid iva + Dodecanoyl-ACP → Lauroyl-KDO2-lipid IV(A) + ACP  (cytosol)

15. Endotoxin Synthesis (myristoyl transferase), EC 2.3.1.-
   Lauroyl-KDO2-lipid IV(A) + Myristoyl-ACP → kdo2-lipid a + ACP  (cytosol)

16. phosphoenolpyruvate:D-arabinose-5-phosphate C-(1-carboxyvinyl)transferase (phosphate-hydrolysing, 2-carboxy-2-oxoethyl-forming), EC 2.5.1.55, 4.1.2.16
   H2O + Phosphoenolpyruvate + D-Arabinose5-phosphate → Phosphate + 3-Deoxy-D-manno-octulosonate8-phosphate  (cytosol)

17. 3-Deoxy-D-manno-octulosonate-8-phosphate 8-phosphohydrolase, EC 3.1.3.45
   H2O + 3-Deoxy-D-manno-octulosonate8-phosphate → Phosphate + KDO  (cytosol)

18. CTP:3-deoxy-D-manno-octulosonate cytidylyltransferase, EC 2.7.7.38
   CTP + KDO → PPi + H+ + CMP-KDO  (cytosol)

Subsystem: Lipopolysaccharide biosynthesis